Organism: Calamus simplicifolius
Source: MapMan bin assignment (PLAZA 5.0)

Genes assigned to this bin (2):
- CALSI_Maker00006117
- CALSI_Maker00018200

MapMan bin: Photosynthesis > photophosphorylation > photosystem II > PS-II complex > component PsbR
Identifier: 1.1.1.2.8
Parent bin: Photosynthesis > photophosphorylation > photosystem II > PS-II complex
